Secondary metabolism > phenolics > p-coumaroyl-CoA biosynthesis > phenylalanine ammonia lyase activity
Coffea canephora, MapMan bin assignment (PLAZA 5.0)

Identifier: 9.2.1.1
Parent bin: Secondary metabolism > phenolics > p-coumaroyl-CoA biosynthesis
Child terms with annotated genes: Secondary metabolism > phenolics > p-coumaroyl-CoA biosynthesis > phenylalanine ammonia lyase activity > phenylalanine ammonia lyase (PAL) (4); Secondary metabolism > phenolics > p-coumaroyl-CoA biosynthesis > phenylalanine ammonia lyase activity > substrate adaptor of regulatory SCF ubiquitin ligase (KFB-PAL) (4); Secondary metabolism > phenolics > p-coumaroyl-CoA biosynthesis > phenylalanine ammonia lyase activity > substrate adaptor of regulatory SCF ubiquitin ligase (SAGL1) (2)

Secondary metabolism > phenolics > p-coumaroyl-CoA biosynthesis > phenylalanine ammonia lyase activity > phenylalanine ammonia lyase (PAL) (4):
- Cc00_g20750
- Cc01_g10880
- Cc02_g11230
- Cc06_g03980

Secondary metabolism > phenolics > p-coumaroyl-CoA biosynthesis > phenylalanine ammonia lyase activity > substrate adaptor of regulatory SCF ubiquitin ligase (KFB-PAL) (4):
Cc04_g03570, Cc01_g12350, Cc01_g02570, Cc06_g23270

Secondary metabolism > phenolics > p-coumaroyl-CoA biosynthesis > phenylalanine ammonia lyase activity > substrate adaptor of regulatory SCF ubiquitin ligase (SAGL1) (2):
- Cc01_g02460
- Cc06_g08710
